Organism: Schizopora paradoxa. Proteins placed by automatic annotation (unreviewed entries).

Sub-pathway: 2-dehydro-3-deoxy-D-gluconate from pectin
Step 1 of 5: pectinesterase (EC 3.1.1.11). Genes: SCHPADRAFT_864302 (A0A0H2S8N2)
  [(1->4)-alpha-D-galacturonosyl methyl ester](n) + n H2O = [(1->4)-alpha-D-galacturonosyl](n) + n methanol + n H(+) [RHEA:22380]

Not placed at a step:
Other members. Genes: SCHPADRAFT_881679 (A0A0H2R7Z8)

Pathway: pectin degradation (glycan metabolism) in Schizopora paradoxa.
